Organism: Geminicoccaceae bacterium SCSIO 64248, genome GCA_029814805.1 (Alphaproteobacteria); 5 of 8 orthologous groups of one pathway present.

- UbiE, Ubiquinone/menaquinone biosynthesis C-methylase UbiE/MenG (COG2226): P4R82_00190 (WGF88379.1, 233 aa), P4R82_02520 (WGF88824.1, 249 aa), P4R82_03770 (WGF89063.1, 281 aa), P4R82_08405 (WGF89938.1, 360 aa), P4R82_08935 (WGF90037.1, 305 aa), P4R82_09755 (WGF90188.1, 306 aa), P4R82_12740 (WGF86333.1, 287 aa), P4R82_14535 (WGF86678.1, 251 aa), P4R82_16930 (WGF87142.1, 335 aa), P4R82_18030 (WGF87357.1, 207 aa), P4R82_18615 (WGF87470.1, 282 aa), P4R82_18785 (WGF87501.1, 5141 aa), P4R82_18825 (WGF87509.1, 292 aa), P4R82_19640 (WGF87668.1, 215 aa), P4R82_20010 (WGF87732.1, 245 aa), P4R82_20760 (WGF87881.1, 299 aa), P4R82_20990 (WGF87927.1, 243 aa), P4R82_22295 (WGF88176.1, 261 aa), P4R82_22675 (WGF88249.1, 242 aa), P4R82_23140 (WGF88339.1, 256 aa)
- CypX, Cytochrome P450 (COG2124; EC 1.14.14.46): P4R82_18820 (WGF87508.1, 445 aa)
- BioF, 7-keto-8-aminopelargonate synthetase (COG0156; EC 2.3.1.47): P4R82_04655 (WGF89231.1, 403 aa), P4R82_13170 (WGF86416.1, 405 aa)
- BioA, Adenosylmethionine-8-amino-7-oxononanoate aminotransferase (COG0161; EC 2.6.1.62): P4R82_02370 (WGF88795.1, 457 aa), P4R82_05635 (WGF90606.1, 432 aa), P4R82_06275 (WGF89539.1, 460 aa), P4R82_06330 (WGF89549.1, 473 aa)
- BirA2, Biotin-protein ligase (COG0340; EC 6.3.4.15): P4R82_04335 (WGF89169.1, 250 aa)
Not found in this genome: BioW (COG1424), BioD (COG0132), BioB (COG0502)

Pathway or system: Biotin biosynthesis.
